Heme biosynthesis in Marivirga tractuosa DSM 4126

Genome GCF_000183425.1 (Bacteroidota); 14 of 14 orthologous groups present.

- GlnS, Glutamyl-tRNA synthetase (COG0008; EC 6.1.1.17): FTRAC_RS01800 (WP_013452515.1, 676 aa), FTRAC_RS12580 (WP_013454638.1, 514 aa)
- HemA, Glutamyl-tRNA reductase (COG0373; EC 1.2.1.70): FTRAC_RS14780 (WP_041649890.1, 422 aa)
- HemL, Glutamate-1-semialdehyde aminotransferase (COG0001; EC 5.4.3.8): FTRAC_RS18210 (WP_085985389.1, 430 aa)
- HemB, Delta-aminolevulinic acid dehydratase (porphobilinogen synthase) (COG0113; EC 4.2.1.24): FTRAC_RS08040 (WP_013453742.1, 324 aa)
- HemC, Porphobilinogen deaminase (COG0181; EC 2.5.1.61): FTRAC_RS13835 (WP_013454888.1, 311 aa)
- HemD, Uroporphyrinogen-III synthase (COG1587; EC 4.2.1.75): FTRAC_RS12765 (WP_013454675.1, 259 aa)
- HemE, Uroporphyrinogen-III decarboxylase (COG0407; EC 4.1.1.37): FTRAC_RS09685 (WP_041649688.1, 343 aa)
- HemF, Coproporphyrinogen III oxidase, oxygen-dependent (COG0408; EC 1.3.3.3): FTRAC_RS07460 (WP_013453627.1, 305 aa)
- HemN, Coproporphyrinogen III oxidase, SAM-dependent (COG0635; EC 1.3.98.3): FTRAC_RS08255 (WP_013453785.1, 450 aa), FTRAC_RS12750 (WP_013454672.1, 376 aa)
- FldA, Protoporphyrinogen IX dehydrogenase (menaquionone) (COG0716; EC 1.3.5.3): FTRAC_RS15870 (WP_013455288.1, 207 aa)
- HemY, Protoporphyrinogen IX oxidase (COG1232; EC 1.3.3.4): FTRAC_RS02590 (WP_013452671.1, 422 aa)
- HemJ, Protoporphyrinogen oxidase HemJ (COG1981; EC 1.3.99.-): FTRAC_RS16875 (WP_013455495.1, 177 aa)
- HemH, Protoheme ferro-lyase (ferrochelatase) (COG0276; EC 4.99.1.1): FTRAC_RS12980 (WP_013454718.1, 342 aa)
- CysG2, Siroheme synthase (precorrin-2 oxidase/ferrochelatase domain) (COG1648; EC 1.3.1.76): FTRAC_RS14940 (WP_013455109.1, 200 aa)
